A KEGG organism pathway
Organism: Squalius cephalus (European chub)
Genes are placed on KEGG's reference pathway by orthology. The organism may not use every step.
Only part of this genome's gene assignments is listed here.

## Reaction sequence 1
(1) L-Arginine => Guanidinoacetate. L-Arginine + Glycine <=> L-Ornithine + Guanidinoacetate (R00565, EC 2.1.4.1). Catalysed by glycine amidinotransferase: gatm (307160031).
(2) Guanidinoacetate => Creatine. S-Adenosyl-L-methionine + Guanidinoacetate <=> S-Adenosyl-L-homocysteine + Creatine (R01883, EC 2.1.1.2). Catalysed by guanidinoacetate N-methyltransferase: gamt (307150190).
(3) Creatine => Phosphocreatine. ATP + Creatine <=> ADP + Phosphocreatine (R01881, EC 2.7.3.2). Catalysed by creatine kinase: ckba (307149323), ckmt1 (307150923), ckmt2a (307152495), ckmt2b (307159440), LOC307169067 (307169067), LOC307169068 (307169068).
(4) Phosphocreatine => Creatinine. Phosphocreatine <=> Creatinine + Orthophosphate (R07420). Non-enzymatic.

## Reaction sequence 2 (genes listed for only part of it)
(1) Betaine => N,N-Dimethylglycine. Betaine + L-Homocysteine <=> N,N-Dimethylglycine + L-Methionine (R02821, EC 2.1.1.5). Catalysed by betaine-homocysteine S-methyltransferase: bhmt (307144467).
(2) N,N-Dimethylglycine => Sarcosine. Reaction R01565.
(3) Sarcosine => Glycine. Sarcosine + Tetrahydrofolate + Electron-transferring flavoprotein <=> Glycine + 5,10-Methylenetetrahydrofolate + Reduced electron-transferring flavoprotein (R00611, EC 1.5.8.3). Catalysed by sarcosine dehydrogenase: sardh (307152627).

## Reaction sequence 3 (genes listed for only part of it)
(1) Glycine + Lipoylprotein => [Protein]-S8-aminomethyldihydrolipoyllysine + CO2. Reaction R03425.
(2) [Protein]-S8-aminomethyldihydrolipoyllysine + Tetrahydrofolate <=> Dihydrolipoylprotein + 5,10-Methylenetetrahydrofolate + Ammonia (R04125, EC 2.1.2.10). Catalysed by glycine cleavage system T protein (aminomethyltransferase): amt (307173871).
(3) Dihydrolipoylprotein => Lipoylprotein. Dihydrolipoylprotein + NAD+ <=> Lipoylprotein + NADH + H+ (R03815, EC 1.8.1.4). Catalysed by dihydrolipoyl dehydrogenase: dld (307151955).
(4) From the substrate of step 2: Glycine + Tetrahydrofolate => Ammonia + 5,10-Methylenetetrahydrofolate. Glycine + Tetrahydrofolate + NAD+ <=> 5,10-Methylenetetrahydrofolate + Ammonia + CO2 + NADH + H+ (R01221, EC 1.4.1.27). Catalysed by dihydrolipoyl dehydrogenase: dld; glycine cleavage system T protein (aminomethyltransferase): amt.

## Further reactions
Sarcosine => Glycine. Sarcosine + H2O + Oxygen <=> Glycine + Formaldehyde + Hydrogen peroxide (R00610, EC 1.5.3.1). Catalysed by sarcosine oxidase / L-pipecolate oxidase: pipox (307167321).
O-Phospho-L-serine => L-Serine. O-Phospho-L-serine + H2O <=> L-Serine + Orthophosphate (R00582, EC 3.1.3.3). Catalysed by phosphoserine phosphatase: psph (307166698).
L-Serine + L-Homocysteine => L-Cystathionine. L-Serine + L-Homocysteine <=> L-Cystathionine + H2O (R01290, EC 4.2.1.22). Catalysed by cystathionine beta-synthase: cbsa (307147418), cbsb (307164116).
Choline => Betaine aldehyde. Choline + Acceptor <=> Betaine aldehyde + Reduced acceptor (R01025, EC 1.1.99.1). Catalysed by choline dehydrogenase: chdh (307173946).
L-Threonine <=> Glycine. L-Threonine <=> Glycine + Acetaldehyde (R00751, EC 4.1.2.48). Catalysed by threonine aldolase: LOC307146560 (307146560), tha1 (307147287).
Glycine => Glyoxylate. Glycine + H2O + Oxygen <=> Glyoxylate + Ammonia + Hydrogen peroxide (R00366, EC 1.4.3.3). Catalysed by D-amino-acid oxidase: LOC307159642 (307159642), dao.3 (307159644).
Aminoacetone => Methylglyoxal. Aminoacetone + H2O + Oxygen <=> Methylglyoxal + Ammonia + Hydrogen peroxide (R02529, EC 1.4.3.21). Catalysed by primary-amine oxidase: aoc2 (307160984).
Glycine <=> Glyoxylate. Glycine + 2-Oxoglutarate <=> Glyoxylate + L-Glutamate (R00372, EC 2.6.1.44). Catalysed by alanine-glyoxylate transaminase / (R)-3-amino-2-methylpropionate-pyruvate transaminase: agxt2 (307144421); alanine-glyoxylate transaminase / serine-glyoxylate transaminase / serine-pyruvate transaminase: agxtb (307162283), agxta (307165334).
Glycine <=> L-Allothreonine. L-Allothreonine <=> Glycine + Acetaldehyde (R06171, EC 4.1.2.48). Catalysed by threonine aldolase: LOC307146560, tha1.
L-Threonine => L-2-Amino-3-oxobutanoic acid. L-Threonine + NAD+ <=> L-2-Amino-3-oxobutanoic acid + NADH + H+ (R01465, EC 1.1.1.103). Catalysed by threonine 3-dehydrogenase: tdh2 (307147808), LOC307148575 (307148575), tdh (307168953).
L-Serine <=> Hydroxypyruvate. L-Serine + Pyruvate <=> Hydroxypyruvate + L-Alanine (R00585, EC 2.6.1.51). Catalysed by alanine-glyoxylate transaminase / serine-glyoxylate transaminase / serine-pyruvate transaminase: agxtb, agxta.
L-Serine <=> Glycine. L-Serine + Glyoxylate <=> Hydroxypyruvate + Glycine (R00588, EC 2.6.1.45). Catalysed by alanine-glyoxylate transaminase / serine-glyoxylate transaminase / serine-pyruvate transaminase: agxtb, agxta.
D-Serine <=> Pyruvate. D-Serine <=> Pyruvate + Ammonia (R00221, EC 4.3.1.18). Catalysed by D-serine ammonia-lyase: LOC307150679 (307150679).
L-Serine => L-Cysteine. L-Serine + Hydrogen sulfide <=> L-Cysteine + H2O (R00891, EC 4.2.1.22). Catalysed by cystathionine beta-synthase: cbsa, cbsb.
D-Glycerate <=> Hydroxypyruvate. D-Glycerate + NAD+ <=> Hydroxypyruvate + NADH + H+ (R01388, EC 1.1.1.81). Catalysed by glyoxylate/hydroxypyruvate reductase: grhprb (307144928), grhpra (307170660).
D-Glycerate <=> Hydroxypyruvate. D-Glycerate + NADP+ <=> Hydroxypyruvate + NADPH + H+ (R01392, EC 1.1.1.79, 1.1.1.81). Catalysed by glyoxylate/hydroxypyruvate reductase: grhprb, grhpra.
2-Phospho-D-glycerate <=> 3-Phospho-D-glycerate (R01518, EC 5.4.2.11). Catalysed by 2,3-bisphosphoglycerate-dependent phosphoglycerate mutase: pgam1b (307144320), pgam2 (307144802), pgam1a (307149042); bisphosphoglycerate/phosphoglycerate mutase: bpgm (307151834).

The pathway described above: Glycine, serine and threonine metabolism - Squalius cephalus (European chub)
KEGG pathway scep00260
Class: Metabolism > Amino acid metabolism

## Modules complete in this genome
Creatine pathway (M00047)
Betaine metabolism, animals, betaine => glycine (M00974)
